L-arginine biosynthesis in Amphibacillus xylanus NBRC 15112

Class: Amino-acid biosynthesis. Proteins placed by automatic annotation (unreviewed entries).

Sub-pathway: N(2)-acetyl-L-ornithine from L-glutamate
Step 1 of 4: amino-acid N-acetyltransferase (EC 2.3.1.1); glutamate N-acetyltransferase (EC 2.3.1.35). Genes: argJ (AXY_21600, K0J4N2)
  L-glutamate + acetyl-CoA = N-acetyl-L-glutamate + CoA + H(+) [RHEA:24292]
  N(2)-acetyl-L-ornithine + L-glutamate = N-acetyl-L-glutamate + L-ornithine [RHEA:15349]
Step 2 of 4: acetylglutamate kinase (EC 2.7.2.8). Genes: argB (AXY_21590, K0J5M2)
  N-acetyl-L-glutamate + ATP = N-acetyl-L-glutamyl 5-phosphate + ADP [RHEA:14629]
Step 3 of 4: N-acetyl-gamma-glutamyl-phosphate reductase (EC 1.2.1.38). Genes: argC (AXY_21610, K0J808)
  N-acetyl-L-glutamate 5-semialdehyde + phosphate + NADP(+) = N-acetyl-L-glutamyl 5-phosphate + NADPH + H(+) [RHEA:21588]
Step 4 of 4: acetylornithine transaminase (EC 2.6.1.11). Genes: argD (AXY_21580, K0J0B6)
  N(2)-acetyl-L-ornithine + 2-oxoglutarate = N-acetyl-L-glutamate 5-semialdehyde + L-glutamate [RHEA:18049]

Not placed at a step:
Other members. Genes: argR (AXY_11800, K0J2C2)
